Phf13
Organism: Rattus norvegicus (translated from human by orthology)
Identifier: A0A8I5ZN36

Regulation collected from pathway and interaction resources:
A0A0G2JSI8 regulates transcription of Phf13 [HTRIdb; PMID 20610535]
A6JNT8 regulates transcription of Phf13 [PAZAR; PMID 19505939]
Esr2 regulates transcription of Phf13 [PAZAR; PMID 21235772]